Organism: Martelella alba. Proteins placed by automatic annotation (unreviewed entries).

Sub-pathway: malonyl-CoA from acetyl-CoA
Step 1 of 1: biotin carboxylase (EC 6.3.4.14). Genes: accC (FJU08_03435, A0A506UJX7)
  N(6)-biotinyl-L-lysyl-[protein] + hydrogencarbonate + ATP = N(6)-carboxybiotinyl-L-lysyl-[protein] + ADP + phosphate + H(+) [RHEA:13501]
Step 1 of 1: acetyl-CoA carboxytransferase (EC 2.1.3.15). Genes: accD (FJU08_16610, A0A506U743), accA (FJU08_03640, A0A506UF40)
  N(6)-carboxybiotinyl-L-lysyl-[protein] + acetyl-CoA = N(6)-biotinyl-L-lysyl-[protein] + malonyl-CoA [RHEA:54728]

Pathway: malonyl-CoA biosynthesis (lipid metabolism) in Martelella alba.
